L-leucine biosynthesis in Clostridium frigidicarnis

Class: Amino-acid biosynthesis. Proteins placed by automatic annotation (unreviewed entries).

Sub-pathway: L-leucine from 3-methyl-2-oxobutanoate
Step 4 of 4: branched-chain-amino-acid transaminase (EC 2.6.1.42). Genes: SAMN04488528_102229 (A0A1I0ZJI1)
  L-valine + 2-oxoglutarate = 3-methyl-2-oxobutanoate + L-glutamate [RHEA:24813]
  L-leucine + 2-oxoglutarate = 4-methyl-2-oxopentanoate + L-glutamate [RHEA:18321]
  L-isoleucine + 2-oxoglutarate = (S)-3-methyl-2-oxopentanoate + L-glutamate [RHEA:24801]
